Methylglyoxal Metabolism in Brachybacterium squillarum M 6 3
Subsystem of EMBL GEMs Brachybacterium squillarum M 6 3, a genome-scale metabolic model of Brachybacterium squillarum M 6 3. It holds 4 reactions and 6 genes.
The model file names no subsystems; reactions are grouped by the subsystem or pathway that their identifiers have in BiGG, VMH, KEGG or MetaCyc, so a group may be only a fragment of its pathway.

1. Hydroxyacylglutathione hydrolase, EC 3.1.2.6
   H2O + (R)-S-Lactoylglutathione → Reduced glutathione + H+ + D-Lactate  (cytosol)
   Genes: WP_010535191.1

2. Lacaldehyde reductase (R-propane-1,2-diol forming), EC 1.1.1.77
   H+ + D-Lactaldehyde + NADH ⇌ (R)-Propane-1,2-diol + NAD+  (cytosol)

3. Methylglyoxal synthase, EC 4.2.3.3
   Dihydroxyacetone phosphate → Methylglyoxal + Phosphate  (cytosol)
   Genes: WP_010533700.1 (can also be spontaneous)

4. Aldose reductase (methylglyoxal), EC 1.1.1.-
   H+ + Methylglyoxal + NADPH → Acetol + NADP+  (cytosol)
   Genes: WP_010532904.1 or WP_010533077.1 or WP_010533311.1 or WP_010533360.1

Genes: WP_010532904.1, WP_010533077.1, WP_010533311.1, WP_010533360.1, WP_010535191.1, WP_010533700.1